A KEGG organism pathway
Organism: Kosakonia cowanii (Prokaryotes > Bacteria > Enterobacteria > Kosakonia)
The steps and any description are KEGG's general ones. This genome's genes are matched to them by orthology.

[Reaction sequence 1]
(1) D-Fructose 6-phosphate <=> D-Mannose 6-phosphate. D-Mannose 6-phosphate <=> D-Fructose 6-phosphate (R00772, EC 5.3.1.8). Catalysed by mannose-6-phosphate isomerase: BWI95_15615, BWI95_19865.
(2) D-Mannose 6-phosphate <=> D-Mannose 1-phosphate (R01818, EC 5.4.2.8). Catalysed by phosphomannomutase: BWI95_20115.
(3) D-Mannose 1-phosphate => GDP-mannose. GTP + D-Mannose 1-phosphate <=> Diphosphate + GDP-mannose (R00885, EC 2.7.7.13). Catalysed by mannose-1-phosphate guanylyltransferase: BWI95_20120.

[Reaction sequence 2]
(1) GDP-mannose => GDP-4-dehydro-6-deoxy-D-mannose. GDP-mannose <=> GDP-4-dehydro-6-deoxy-D-mannose + H2O (R00888, EC 4.2.1.47). Catalysed by GDPmannose 4,6-dehydratase: BWI95_20140.
(2) GDP-4-dehydro-6-deoxy-D-mannose => GDP-L-fucose. GDP-L-fucose + NADP+ <=> GDP-4-dehydro-6-deoxy-D-mannose + NADPH + H+ (R05692, EC 1.1.1.271). Catalysed by GDP-L-fucose synthase: BWI95_20135.

[Further reactions]
  D-Fructose => D-Fructose 6-phosphate. ATP + D-Fructose <=> ADP + D-Fructose 6-phosphate (R00760, EC 2.7.1.4). Catalysed by fructokinase: BWI95_04925, BWI95_10775.
  D-Fructose 6-phosphate => D-Fructose 1,6-bisphosphate. ATP + D-Fructose 6-phosphate <=> ADP + D-Fructose 1,6-bisphosphate (R00756, EC 2.7.1.11). Catalysed by 6-phosphofructokinase 1: BWI95_01055; 6-phosphofructokinase 2: BWI95_15135.
  D-Fructose 1,6-bisphosphate => D-Fructose 6-phosphate. D-Fructose 1,6-bisphosphate + H2O <=> D-Fructose 6-phosphate + Orthophosphate (R00762, EC 3.1.3.11). Catalysed by fructose-1,6-bisphosphatase II: BWI95_01015; fructose-1,6-bisphosphatase I: BWI95_03100.
  D-Fructose 1,6-bisphosphate <=> D-Glyceraldehyde 3-phosphate. D-Fructose 1,6-bisphosphate <=> Glycerone phosphate + D-Glyceraldehyde 3-phosphate (R01068, EC 4.1.2.13). Catalysed by fructose-bisphosphate aldolase, class II: BWI95_03755, BWI95_06215; fructose-bisphosphate aldolase, class I: BWI95_20310.
  D-Glyceraldehyde 3-phosphate <=> Glycerone phosphate (R01015, EC 5.3.1.1). Catalysed by triosephosphate isomerase (TIM): BWI95_01035.
  D-Fructose 1-phosphate <=> Glycerone phosphate + D-Glyceraldehyde (R02568, EC 4.1.2.13). Catalysed by fructose-bisphosphate aldolase, class II: BWI95_03755, BWI95_06215; fructose-bisphosphate aldolase, class I: BWI95_20310.
  D-Fructose 1-phosphate => D-Fructose 1,6-bisphosphate. ATP + D-Fructose 1-phosphate <=> ADP + D-Fructose 1,6-bisphosphate (R13203, EC 2.7.1.56). Catalysed by 1-phosphofructokinase: BWI95_20675.
  D-Fructose => D-Fructose 1-phosphate. Protein N(pi)-phospho-L-histidine + D-Fructose <=> Protein histidine + D-Fructose 1-phosphate (R03232, EC 2.7.1.202). Catalysed by fructose PTS system EIIBC or EIIC component: BWI95_20670.
  D-Mannose => D-Mannose 6-phosphate. Protein N(pi)-phospho-L-histidine + D-Mannose <=> Protein histidine + D-Mannose 6-phosphate (R02630, EC 2.7.1.191). Catalysed by mannose PTS system EIIAB component: BWI95_18600; mannose PTS system EIIC component: BWI95_18605; mannose PTS system EIID component: BWI95_18610.
  (Alginate)n <=> Oligouronide with 4-deoxy-alpha-L-erythro-hex-4-enopyranuronosyl group (R03706, EC 4.2.2.3). Catalysed by poly(beta-D-mannuronate) lyase: BWI95_16205.
  2-(alpha-D-Mannosyl)-3-phosphoglycerate => 2-O-(alpha-D-Mannosyl)-D-glycerate. 2-(alpha-D-Mannosyl)-3-phosphoglycerate + H2O <=> 2-O-(alpha-D-Mannosyl)-D-glycerate + Orthophosphate (R05790, EC 3.1.3.70). Catalysed by mannosyl-3-phosphoglycerate phosphatase: BWI95_19630.
  L-Rhamnose <=> L-Rhamnulose (R02437, EC 5.3.1.14). Catalysed by L-rhamnose isomerase: BWI95_01115.
  L-Rhamnulose => L-Rhamnulose 1-phosphate. ATP + L-Rhamnulose <=> ADP + L-Rhamnulose 1-phosphate (R03014, EC 2.7.1.5). Catalysed by rhamnulokinase: BWI95_01110.
  L-Rhamnulose 1-phosphate => (S)-Lactaldehyde + Glycerone phosphate. L-Rhamnulose 1-phosphate <=> Glycerone phosphate + (S)-Lactaldehyde (R02263, EC 4.1.2.19). Catalysed by rhamnulose-1-phosphate aldolase: BWI95_01120.
  alpha-D-Glucose <=> D-Fructose (R00878, EC 5.3.1.5). Catalysed by xylose isomerase: BWI95_08630.
  D-Sorbitol => Sorbitol 6-phosphate. Protein N(pi)-phospho-L-histidine + D-Sorbitol <=> Protein histidine + Sorbitol 6-phosphate (R05820, EC 2.7.1.198). Catalysed by glucitol/sorbitol PTS system EIIA component: BWI95_05175.
  Sorbitol 6-phosphate <=> D-Fructose 6-phosphate. Sorbitol 6-phosphate + NAD+ <=> D-Fructose 6-phosphate + NADH + H+ (R07133, EC 1.1.1.140). Catalysed by sorbitol-6-phosphate 2-dehydrogenase: BWI95_05180.
  D-Mannitol 1-phosphate <=> D-Fructose 6-phosphate. D-Mannitol 1-phosphate + NAD+ <=> D-Fructose 6-phosphate + NADH + H+ (R00758, EC 1.1.1.17). Catalysed by mannitol-1-phosphate 5-dehydrogenase: BWI95_08565.
  D-Mannitol 1-phosphate <=> Mannitol. D-Mannitol 1-phosphate + H2O <=> Mannitol + Orthophosphate (R02167, EC 3.1.3.22). Catalysed by mannitol-1-/sugar-/sorbitol-6-phosphatase: BWI95_21060; mannitol-1-/sugar-/sorbitol-6-/2-deoxyglucose-6-phosphatase: BWI95_15115.
  Mannitol => D-Mannitol 1-phosphate. Protein N(pi)-phospho-L-histidine + Mannitol <=> Protein histidine + D-Mannitol 1-phosphate (R02704, EC 2.7.1.197). Catalysed by mannitol PTS system EIICBA or EIICB component: BWI95_08570.

Name of this pathway: Fructose and mannose metabolism - Kosakonia cowanii
KEGG pathway kco00051
Class: Metabolism > Carbohydrate metabolism

[Modules complete in this genome]
  GDP-L-Fuc biosynthesis, GDP-Man => GDP-L-Fuc (M01016)
  GDP-Man biosynthesis, Fru-6P => GDP-Man (M01000)
